AGORA2 Risungbinella massiliensis GD1: Glutathione metabolism
Organism: Risungbinella massiliensis GD1
3 reactions and 6 genes.

1. Alanyl Aminopeptidase (Cys-Gly), EC 3.4.11.1, 3.4.11.2, 3.4.11.23, 3.4.13.-, 3.4.13.18
   L-cysteinylglycine + H2O => L-cysteine + Glycine  (cytosol)
   Genes: (VJ09_RS05540 or VJ09_RS11650 or VJ09_RS00785) or VJ09_RS15025 or VJ09_RS04485
   Rhea 28786; KEGG R00899; MetaNetX MNXR95828

2. Gamma-glutamyltransferase, EC 2.3.2.2
   L-cysteinylglycine + L-glutamate => Reduced glutathione + H2O  (cytosol)
   MetaNetX MNXR31648

3. Glutathione Peroxidase, EC 1.11.1.9
   2 Reduced glutathione + Hydrogen peroxide => Oxidized glutathione + 2 H2O  (cytosol)
   Genes: VJ09_RS00590
   MetaNetX MNXR2828